Butanoate metabolism - Mycolicibacter virginiensis
KEGG pathway mvm00650
Organism: Mycolicibacter virginiensis (Prokaryotes > Bacteria > Actinomycetota > Mycolicibacter)
Derived from the reference map by orthology, which does not show that the pathway is active here.
Class: Metabolism > Carbohydrate metabolism

GABA (gamma-Aminobutyrate) shunt (module M00027, complete in this genome):
1) L-Glutamate => 4-Aminobutanoate. L-Glutamate <=> 4-Aminobutanoate + CO2 (R00261, EC 4.1.1.15). Catalysed by glutamate decarboxylase: MJO54_18425.
2) 4-Aminobutanoate <=> Succinate semialdehyde. 4-Aminobutanoate + 2-Oxoglutarate <=> Succinate semialdehyde + L-Glutamate (R01648, EC 2.6.1.19). Catalysed by 4-aminobutyrate aminotransferase / (S)-3-amino-2-methylpropionate transaminase / 5-aminovalerate transaminase: gabT (MJO54_13200).
3) Succinate semialdehyde => Succinate. Succinate semialdehyde + NAD+ + H2O <=> Succinate + NADH + H+ (R00713, EC 1.2.1.16). Catalysed by succinate-semialdehyde dehydrogenase / glutarate-semialdehyde dehydrogenase: MJO54_20550, MJO54_01090. Alternatively: Succinate semialdehyde + NADP+ + H2O <=> Succinate + NADPH + H+ (R00714, EC 1.2.1.16, 1.2.1.79). Catalysed by succinate-semialdehyde dehydrogenase / glutarate-semialdehyde dehydrogenase: MJO54_20550, MJO54_01090.

Further reactions:
  Acetyl-CoA <=> Acetoacetyl-CoA. 2 Acetyl-CoA <=> CoA + Acetoacetyl-CoA (R00238, EC 2.3.1.9). Catalysed by acetyl-CoA C-acetyltransferase: MJO54_20760, MJO54_20845, MJO54_19270, MJO54_20625, MJO54_01145, MJO54_04245, MJO54_05055, MJO54_05850, MJO54_07340, MJO54_10865, MJO54_11195.
  (S)-3-Hydroxy-3-methylglutaryl-CoA => Acetoacetate + Acetyl-CoA. (S)-3-Hydroxy-3-methylglutaryl-CoA <=> Acetyl-CoA + Acetoacetate (R01360, EC 4.1.3.4). Catalysed by hydroxymethylglutaryl-CoA lyase: MJO54_16320.
  Acetoacetate <=> Acetoacetyl-CoA. Succinyl-CoA + Acetoacetate <=> Succinate + Acetoacetyl-CoA (R00410, EC 2.8.3.5). Catalysed by 3-oxoacid CoA-transferase subunit A: MJO54_07685; 3-oxoacid CoA-transferase subunit B: MJO54_07690.
  Succinate <=> Fumarate. Quinone + Succinate <=> Hydroquinone + Fumarate (R02164, EC 1.3.5.1). Catalysed by succinate dehydrogenase flavoprotein subunit: sdhA (MJO54_17805), MJO54_01185; succinate dehydrogenase iron-sulfur subunit: MJO54_17810, MJO54_01180; succinate dehydrogenase cytochrome b subunit: sdhC (MJO54_17795); succinate dehydrogenase membrane anchor subunit: MJO54_17800.
  Pyruvate => (S)-2-Acetolactate. (S)-2-Acetolactate + CO2 <=> 2 Pyruvate (R00226, EC 2.2.1.6). Catalysed by acetolactate synthase I/II/III large subunit: MJO54_15530, MJO54_03450, MJO54_09055, MJO54_04055; acetolactate synthase I/III small subunit: ilvN (MJO54_15525).
  Diacetyl => (S)-Acetoin. Diacetyl + NADH + H+ <=> (S)-Acetoin + NAD+ (R09078, EC 1.1.1.304). Catalysed by meso-butanediol dehydrogenase / (S,S)-butanediol dehydrogenase / diacetyl reductase: MJO54_04865.
  (S)-Acetoin <=> (S,S)-Butane-2,3-diol. (S,S)-Butane-2,3-diol + NAD+ <=> (S)-Acetoin + NADH + H+ (R03707, EC 1.1.1.76). Catalysed by meso-butanediol dehydrogenase / (S,S)-butanediol dehydrogenase / diacetyl reductase: MJO54_04865.
  Pyruvate => Acetyl-CoA. 2 Reduced ferredoxin + Acetyl-CoA + CO2 + 2 H+ <=> 2 Oxidized ferredoxin + Pyruvate + CoA (R01196, EC 1.2.7.11). Catalysed by 2-oxoglutarate/2-oxoacid ferredoxin oxidoreductase subunit alpha: MJO54_07990; 2-oxoglutarate/2-oxoacid ferredoxin oxidoreductase subunit beta: MJO54_07995.
  Butanal => Butanoyl-CoA. Butanal + CoA + NAD+ <=> Butanoyl-CoA + NADH + H+ (R01172, EC 1.2.1.10). Catalysed by acetaldehyde dehydrogenase: MJO54_20700.
  Crotonoyl-CoA <=> (S)-3-Hydroxybutanoyl-CoA. (S)-3-Hydroxybutanoyl-CoA <=> Crotonoyl-CoA + H2O (R03026, EC 4.2.1.150, 4.2.1.17). Catalysed by enoyl-CoA hydratase: MJO54_05830, MJO54_07775, MJO54_12555, MJO54_15855; short-chain-enoyl-CoA hydratase: MJO54_03390; 3-hydroxyacyl-CoA dehydrogenase / enoyl-CoA hydratase / 3-hydroxybutyryl-CoA epimerase: MJO54_04250.
  (S)-3-Hydroxybutanoyl-CoA <=> Acetoacetyl-CoA. (S)-3-Hydroxybutanoyl-CoA + NAD+ <=> Acetoacetyl-CoA + NADH + H+ (R01975, EC 1.1.1.35). Catalysed by 3-hydroxyacyl-CoA dehydrogenase / enoyl-CoA hydratase / 3-hydroxybutyryl-CoA epimerase: MJO54_04250.
  (S)-3-Hydroxybutanoyl-CoA <=> Acetoacetyl-CoA. (S)-3-Hydroxybutanoyl-CoA + NADP+ <=> Acetoacetyl-CoA + NADPH + H+ (R01976, EC 1.1.1.157). Catalysed by 3-hydroxybutyryl-CoA dehydrogenase: MJO54_02675.
  (S)-3-Hydroxybutanoyl-CoA <=> (R)-3-Hydroxybutanoyl-CoA (R03276, EC 5.1.2.3). Catalysed by 3-hydroxyacyl-CoA dehydrogenase / enoyl-CoA hydratase / 3-hydroxybutyryl-CoA epimerase: MJO54_04250.
  Maleic acid <=> Fumarate (R01087, EC 5.2.1.1). Catalysed by maleate isomerase: MJO54_15420.
  meso-2,3-Butanediol <=> (R)-Acetoin. meso-2,3-Butanediol + NAD+ <=> (R)-Acetoin + NADH + H+ (R10505, EC 1.1.1.-). Catalysed by meso-butanediol dehydrogenase / (S,S)-butanediol dehydrogenase / diacetyl reductase: MJO54_04865.

Modules complete in this genome:
  GABA (gamma-Aminobutyrate) shunt (M00027)
